Pathway: Other types of O-glycan biosynthesis - Molossus molossus (Pallas's mastiff bat)
KEGG pathway mmf00514
Organism: Molossus molossus (Pallas's mastiff bat) (Eukaryotes > Animals > Mammals > Chiroptera)
Genes are placed on KEGG's reference pathway by orthology. The organism may not use every step.
Class: Metabolism > Glycan biosynthesis and metabolism

Reactions:
  UDP-alpha-D-galactose + Procollagen 5-hydroxy-L-lysine <=> UDP + 5-(D-Galactosyloxy)-L-lysine-procollagen (R03380, EC 2.4.1.50). Catalysed by collagen beta-1,O-galactosyltransferase: COLGALT2 (118637277), COLGALT1 (118615966); lysyl hydroxylase/galactosyltransferase/glucosyltransferase: PLOD3 (118641652).
  UDP-glucose + 5-(D-Galactosyloxy)-L-lysine-procollagen <=> UDP + 1,2-D-Glucosyl-5-D-(galactosyloxy)-L-lysine-procollagen (R04491, EC 2.4.1.66). Catalysed by lysyl hydroxylase/galactosyltransferase/glucosyltransferase: PLOD3.
  UDP-N-acetyl-D-galactosamine + [Protein]-L-serine <=> UDP + Tn antigen (R05907, EC 2.4.1.41). Catalysed by polypeptide N-acetylgalactosaminyltransferase: GALNT3 (118625494), GALNT5 (118625648), GALNT9 (118640126), GALNT15 (118633167), GALNT2 (118640536), GALNT1 (118618272), GALNT11 (118619869), GALNTL5 (118620039), GALNT18 (118628284), GALNT17 (118642116), GALNT12 (118630201), GALNT7 (118643720), GALNTL6 (118615265), GALNT6 (118623559), 118623561, GALNT10 (118615670), GALNT8 (118623802), GALNT14 (118631131), GALNT16 (118638389), GALNT13 (118625245).
  UDP-D-galactose + Tn antigen <=> UDP + Thomsen-Friedenreich antigen (R05908, EC 2.4.1.122). Catalysed by glycoprotein-N-acetylgalactosamine 3-beta-galactosyltransferase: C1GALT1 (118620030); C1GALT1-specific chaperone 1: 118632758, C1GALT1C1 (118635876), C1GALT1C1L (118631076).
  Dolichyl phosphate D-mannose + [Protein]-L-serine <=> Dolichyl phosphate + G13027 (R07620, EC 2.4.1.109). Catalysed by dolichyl-phosphate-mannose-protein mannosyltransferase: POMT2 (118632765), POMT1 (118629987).
  UDP-D-xylose + G13051 <=> UDP + G03532 (R09290, EC 2.4.2.42). Catalysed by UDP-D-xylose:beta-D-glucoside alpha-1,3-D-xylosyltransferase: GXYLT2 (118633374), GXYLT1 (118623175).
  GDP-L-fucose + [Protein]-L-serine <=> GDP + G13052 (R09295, EC 2.4.1.221). Catalysed by peptide-O-fucosyltransferase: POFUT2 (118617756), POFUT1 (118618588).
  UDP-N-acetyl-D-glucosamine + G13052 <=> UDP + G13053 (R09296, EC 2.4.1.222). Catalysed by fringe: RFNG (118634311), MFNG (118624274), LFNG (118616306).
  CMP-N-acetylneuraminate + G13054 <=> CMP + G05914 (R09297, EC 2.4.3.6). Catalysed by N-acetyllactosaminide alpha-2,3-sialyltransferase (sialyltransferase 6): ST3GAL3 (118626295).
  CMP-N-acetylneuraminate + G13054 <=> CMP + G10982 (R09298, EC 2.4.3.1). Catalysed by beta-galactoside alpha-2,6-sialyltransferase (sialyltransferase 1): ST6GAL1 (118617058); beta-galactoside alpha-2,6-sialyltransferase (sialyltransferase 2): ST6GAL2 (118626624).
  UDP-D-galactose + G13053 <=> UDP + G13054 (R09299, EC 2.4.1.-). Catalysed by beta-1,4-galactosyltransferase 1: B4GALT1 (118629472); beta-1,4-galactosyltransferase 2: B4GALT2 (118626982); beta-1,4-galactosyltransferase 3: B4GALT3 (118637263), 118638845.
  UDP-N-acetyl-D-glucosamine + [Protein]-L-serine <=> UDP + G12573 (R09304, EC 2.4.1.255). Catalysed by protein O-GlcNAc transferase: 118617510, OGT (118636576); EGF domain-specific O-GlcNAc transferase: EOGT (118633463).
  UDP-D-glucose + [Protein]-L-serine <=> UDP + G13051 (R09315, EC 2.4.1.376). Catalysed by EGF-domain serine glucosyl/xylosyltransferase: POGLUT1 (118617745).
  UDP-D-glucose + G13052 <=> UDP + G10981 (R09316, EC 2.4.1.-). Catalysed by UDP-glucose:O-linked fucose beta-1,3-glucosyltransferase: B3GLCT (118624078).
  UDP-D-xylose + G03532 <=> UDP + G10913 (R12637, EC 2.4.2.62). Catalysed by xylosyl alpha-1,3-xylosyltransferase: XXYLT1 (118617640).
